# Carbapenem biosynthesis - Leptospira kmetyi
KEGG pathway lkm00332
Organism: Leptospira kmetyi (Prokaryotes > Bacteria > Spirochaetota > Leptospira)
The steps and any description are KEGG's general ones. This genome's genes are matched to them by orthology.
Class: Metabolism > Biosynthesis of other secondary metabolites

## Reactions
L-Glutamate => L-Glutamyl 5-phosphate. ATP + L-Glutamate <=> ADP + L-Glutamyl 5-phosphate (R00239, EC 2.7.2.11). Catalysed by glutamate 5-kinase: proB (EFP84_06225).
L-Glutamyl 5-phosphate => L-Glutamate 5-semialdehyde. L-Glutamate 5-semialdehyde + Orthophosphate + NADP+ <=> L-Glutamyl 5-phosphate + NADPH + H+ (R03313, EC 1.2.1.41). Catalysed by glutamate-5-semialdehyde dehydrogenase: EFP84_06230.
